One subsystem of EMBL GEMs Micromonospora rifamycinica DSM 44983, a genome-scale metabolic model of Micromonospora rifamycinica DSM 44983: 8 reactions and 10 genes.
The model file names no subsystems; reactions are grouped by the subsystem or pathway that their identifiers have in BiGG, VMH, KEGG or MetaCyc, so a group may be only a fragment of its pathway.

1. Isocitrate lyase, EC 4.1.3.1
   Isocitrate -> Glyoxylate + Succinate  (cytosol)
   Genes: WP_067315014.1

2. Malate synthase, EC 2.3.3.9
   Acetyl-CoA + Glyoxylate + H2O -> CoA + H+ + L-Malate  (cytosol)
   Genes: WP_089003845.1

3. Malic enzyme (NAD), EC 1.1.1.39
   L-Malate + NAD+ -> CO2 + NADH + Pyruvate  (cytosol)
   Genes: WP_067311961.1

4. Malic enzyme (NADP), EC 1.1.1.40
   L-Malate + NADP+ -> CO2 + NADPH + Pyruvate  (cytosol)
   Genes: WP_067314173.1

5. Inorganic diphosphatase, EC 3.6.1.1
   H2O + Diphosphate -> H+ + 2 Phosphate  (cytosol)
   Genes: WP_067302795.1 or WP_067306541.1 or WP_067307537.1 or WP_067310896.1

6. Inorganic triphosphatase, EC 3.6.1.25
   H2O + Inorganic triphosphate -> H+ + Phosphate + Diphosphate  (cytosol)
   Genes: WP_067307537.1 or WP_067310896.1

7. Phosphoenolpyruvate carboxylase, EC 4.1.1.31
   CO2 + H2O + Phosphoenolpyruvate -> H+ + Oxaloacetate + Phosphate  (cytosol)
   Genes: WP_067302808.1

8. Phosphoenolpyruvate carboxykinase, EC 4.1.1.49
   ATP + Oxaloacetate -> ADP + CO2 + Phosphoenolpyruvate  (cytosol)
   Genes: WP_067302870.1

Genes: WP_067315014.1, WP_089003845.1, WP_067311961.1, WP_067314173.1, WP_067302795.1, WP_067306541.1, WP_067307537.1, WP_067310896.1, WP_067302808.1, WP_067302870.1

Subsystem: Anaplerotic Reactions